Organism: Promethearchaeota archaeon bin132, genome GCA_020343655.1 (Asgardarchaeota); 10 of 21 orthologous groups of one pathway present.

- SUI1, Translation initiation factor 1 (eIF-1/SUI1) (COG0023): JSV23_04385 (UCD02544.1, 105 aa)
- Efp, Translation elongation factor P (EF-P)/translation initiation factor 5A (eIF-5A) (COG0231): JSV23_10510 (UCD01296.1, 142 aa)
- FusA, Translation elongation factor EF-G, a GTPase (COG0480): JSV23_06985 (UCD00628.1, 619 aa), JSV23_10320 (UCD01260.1, 729 aa)
- InfB, Translation initiation factor IF-2, a GTPase (COG0532): JSV23_06965 (UCD00624.1, 601 aa)
- SUI2, Translation initiation factor 2, alpha subunit (eIF-2alpha) (COG1093): JSV23_08430 (UCD00900.1, 273 aa)
- GCD2, Translation initiation factor 2B subunit, eIF-2B alpha/beta/delta family (COG1184): JSV23_08835 (UCD00977.1, 310 aa)
- GCD7, Translation initiation factor 2, beta subunit (eIF-2beta)/eIF-5 N-terminal domain (COG1601): JSV23_04530 (UCD02285.1, 137 aa)
- TIF6, Translation initiation factor 6 (eIF-6) (COG1976): JSV23_06550 (UCD00549.1, 223 aa)
- TEF1, Translation elongation factor EF-1alpha (GTPase) (COG5256): JSV23_08445 (UCD00903.1, 433 aa)
- GCD11, Translation initiation factor 2, gamma subunit (eIF-2gamma, GTPase) (COG5257): JSV23_08790 (UCD00968.1, 515 aa)
Not found in this genome: TufA (COG0050), Pth (COG0193), PrfA (COG0216), Tsf (COG0264), InfC (COG0290), InfA (COG0361), PrfB (COG1186), eRF1 (COG1503), EFB1 (COG2092), SelB (COG3276), PrfC (COG4108)

Pathway or system: Translation factors.
